Folate Metabolism in Jeotgalibaca dankookensis EX 07
Subsystem of EMBL GEMs Jeotgalibaca dankookensis EX 07, a genome-scale metabolic model of Jeotgalibaca dankookensis EX 07. It holds 6 reactions and 4 genes.
The model file names no subsystems; reactions are grouped by the subsystem or pathway that their identifiers have in BiGG, VMH, KEGG or MetaCyc, so a group may be only a fragment of its pathway.

reaction | equation | compartment | EC | gene rule | PMID
Dihydrofolate reductase | 7,8-Dihydrofolate + NADP+ <-> NADPH + Folate | cytosol | - | WP_062470500.1 | -
Formate-tetrahydrofolate ligase | ATP + Formate + 5,6,7,8-Tetrahydrofolate -> 10-Formyltetrahydrofolate + ADP + Phosphate | cytosol | 6.3.4.3 | WP_062470563.1 or WP_062471774.1 | -
Methenyltetrahydrofolate cyclohydrolase | H2O + 5,10-Methenyltetrahydrofolate <-> 10-Formyltetrahydrofolate + H+ | cytosol | 3.5.4.9 | WP_062470563.1 or WP_062471774.1 | -
Glycolaldehyde dehydrogenase | Glycolaldehyde + H2O + NAD+ -> Glycolate + 2 H+ + NADH | cytosol | 1.2.1.21 | WP_062469563.1 | -
Methylenetetrahydrofolate dehydrogenase (NADP) | 5,10-Methylenetetrahydrofolate + NADP+ <-> 5,10-Methenyltetrahydrofolate + NADPH | cytosol | 1.5.1.5 | WP_062471774.1 | -
Methylenetetrahydrofolate dehydrogenase  NAD | 5,10-Methylenetetrahydrofolate + NAD+ -> 5,10-Methenyltetrahydrofolate + NADH | cytosol | 1.5.1.15 | WP_062471774.1 | -